One subsystem of EMBL GEMs Desulfovibrio ferrireducens DSM 16995, a genome-scale metabolic model of Desulfovibrio ferrireducens DSM 16995: 3 reactions.
The model file names no subsystems; reactions are grouped by the subsystem or pathway that their identifiers have in BiGG, VMH, KEGG or MetaCyc, so a group may be only a fragment of its pathway.

1. Stearoyl CoA desaturase  n C180CoA   n C181CoA, EC 1.14.19.1
   H+ + Nicotinamide adenine dinucleotide phosphate - reduced + O2 + Stearoyl-CoA (n-C18:0CoA) -> 2 H2O + Nicotinamide adenine dinucleotide phosphate + Octadecenoyl-CoA (n-C18:1CoA)  (cytosol)

2. FAO10
   ATP + 9 Coenzyme A + 7 Flavin adenine dinucleotide oxidized + 8 H2O + 8 Nicotinamide adenine dinucleotide + Octadecenoate (n-C18:1) -> 9 Acetyl-CoA + AMP + 7 Flavin adenine dinucleotide reduced + 8 H+ + 8 Nicotinamide adenine dinucleotide - reduced + Diphosphate  (cytosol)

3. FAO11
   ATP + 8 Coenzyme A + 6 Flavin adenine dinucleotide oxidized + 7 H2O + Hexadecenoate (n-C16:1) + 7 Nicotinamide adenine dinucleotide -> 8 Acetyl-CoA + AMP + 6 Flavin adenine dinucleotide reduced + 7 H+ + 7 Nicotinamide adenine dinucleotide - reduced + Diphosphate  (cytosol)

Subsystem: Fatty Acid Metabolism